# Amino acid metabolism > biosynthesis > glutamate family > glutamate-derived amino acids > proline

Organism: Chenopodium quinoa
Source: MapMan bin assignment (PLAZA 5.0)

Amino acid metabolism > biosynthesis > glutamate family > glutamate-derived amino acids > proline > main pathway (4):
AUR62012146, LOC110710563, LOC110712844, LOC110722294

Amino acid metabolism > biosynthesis > glutamate family > glutamate-derived amino acids > proline > alternative pathway (2):
LOC110728525 AUR62002697

Identifier: 4.1.1.1.4
Parent bin: Amino acid metabolism > biosynthesis > glutamate family > glutamate-derived amino acids
Child terms with annotated genes: Amino acid metabolism > biosynthesis > glutamate family > glutamate-derived amino acids > proline > main pathway (4); Amino acid metabolism > biosynthesis > glutamate family > glutamate-derived amino acids > proline > alternative pathway (2)
